# Chromatin organisation > chromatin remodeling complexes > ATPase core components > Swr1-like group

Organism: Ostreococcus lucimarinus
Source: MapMan bin assignment (Mercator4 X4, Ensembl Plants 39)

Chromatin organisation > chromatin remodeling complexes > ATPase core components > Swr1-like group > Etl1 chromatin remodeling factor (1):
CHR3509

Identifier: 12.4.1.2
Parent bin: Chromatin organisation > chromatin remodeling complexes > ATPase core components
Child terms with annotated genes: Chromatin organisation > chromatin remodeling complexes > ATPase core components > Swr1-like group > Etl1 chromatin remodeling factor (1)
